octanoyl-[acyl-carrier protein] biosynthesis (mitochondria, yeast)

Organism: Humulus lupulus
Source: HopCyc enzyme list, placed on PMN pathways by enzyme name (computationally predicted pathway/genome database)

Steps:
1. ATP + acetyl-CoA + hydrogen carbonate => ADP + phosphate + malonyl-CoA + H+ (EC 6.4.1.2; ACETYL-COA-CARBOXYLTRANSFER-RXN)
   enzyme: acetyl-CoA carboxylase, encoded by 000457F.G6, 000414F.G20, 002185F.G20, 006425F.G6, 002142F.G9, 000008F.G111, 000779F.G25, 002223F.G19, 000152F.G18, 008366F.G11, 000353F.G19, 000306F.G22, 001791F.G12, 002669F.G11, 001648F.G2, 000151F.G7, 001182F.G5, 007770F.G1, 002537F.G10, 001895F.G14, 008366F.G10, 004436F.G16, 002234F.G6, 000017F.G31, 003224F.G16, 003035F.G21, 006790F.G19, 001256F.G15, 002092F.G4, 000159F.G26, 004557F.G4, 003224F.G12, 001472F.G33, 001253F.G23, 000939F.G2, 000076F.G42, 002748F.G13, 000347F.G16, 000175F.G45, 003467F.G4, 000033F.G43, 010657F.G2, 002500F.G9, 005257F.G4, 000887F.G7, 005107F.G5, 000557F.G20, 004557F.G3, 010355F.G3, 002726F.G7, 004546F.G4, 000537F.G11, 003072F.G13, 000267F.G10, 000534F.G39
2. malonyl-CoA + a soluble [acyl-carrier protein] => coenzyme A + a malonyl-[acp] (EC 2.3.1.39; MALONYL-COA-ACP-TRANSACYL-RXN)
   enzyme: [acyl-carrier-protein] S-malonyltransferase, encoded by 008689F.G1
   follows step 8, 7, 3
3. an acetyl-[acp] + a malonyl-[acp] + H+ => a soluble [acyl-carrier protein] + an acetoacetyl-[acp] + CO2 (EC 2.3.1.41, 2.3.1.179; 3-OXOACYL-ACP-SYNTH-BASE-RXN)
   no enzyme is linked to this step in the database
4. an acetoacetyl-[acp] + NADPH + H+ => a (3R)-3-hydroxybutanoyl-[acp] + NADP+ (EC 1.1.1.100; RXN-9514)
   no enzyme is linked to this step in the database
5. a (3R)-3-hydroxybutanoyl-[acp] => H2O + a (2E)-but-2-enoyl-[acp] (EC 4.2.1.59; 4.2.1.58-RXN)
   no enzyme is linked to this step in the database
6. a (2E)-but-2-enoyl-[acp] + NADPH + H+ => a butanoyl-[acp] + NADP+ (EC 1.3.1.39, 1.3.1.10; RXN-9515)
   no enzyme is linked to this step in the database
7. a butanoyl-[acp] + a malonyl-[acp] + H+ => a 3-oxohexanoyl-[acp] + CO2 + a soluble [acyl-carrier protein] (EC 2.3.1.179, 2.3.1.41; RXN-9516)
   no enzyme is linked to this step in the database
   follows step 2
8. a 3-oxohexanoyl-[acp] + 2 NADPH + 3 H+ + a malonyl-[acp] => a 3-oxooctanoyl-[acp] + 2 NADP+ + H2O + CO2 + a soluble [acyl-carrier protein] (RXN-14972)
   no enzyme is linked to this step in the database
   follows step 2
9. a 3-oxooctanoyl-[acp] + 2 NADPH + 2 H+ => an octanoyl-[acp] + 2 NADP+ + H2O (RXN-14973)
   no enzyme is linked to this step in the database

Genes (56): 000457F.G6, 000414F.G20, 002185F.G20, 006425F.G6, 002142F.G9, 000008F.G111, 000779F.G25, 002223F.G19, 000152F.G18, 008366F.G11, 000353F.G19, 000306F.G22, 001791F.G12, 002669F.G11, 001648F.G2, 000151F.G7, 001182F.G5, 007770F.G1, 002537F.G10, 001895F.G14, 008366F.G10, 004436F.G16, 002234F.G6, 000017F.G31, 003224F.G16, 003035F.G21, 006790F.G19, 001256F.G15, 002092F.G4, 000159F.G26, 004557F.G4, 003224F.G12, 001472F.G33, 001253F.G23, 000939F.G2, 000076F.G42, 002748F.G13, 000347F.G16, 000175F.G45, 003467F.G4, 000033F.G43, 010657F.G2, 002500F.G9, 005257F.G4, 000887F.G7, 005107F.G5, 000557F.G20, 004557F.G3, 010355F.G3, 002726F.G7, 004546F.G4, 000537F.G11, 003072F.G13, 000267F.G10, 000534F.G39, 008689F.G1

Identifier: PWY-7388
Synonyms: octanoyl-ACP biosynthesis (mitochondria, yeast)
Pathway class: Fatty Acid Biosynthesis
Evidence in the reference record: computational
